A KEGG organism pathway
Organism: Komagataeibacter rhaeticus (Prokaryotes > Bacteria > Alphaproteobacteria > Komagataeibacter)
Projected from a reference pathway through KEGG orthologs, so not all of it need apply to this organism.

Reaction sequence 1 (genes listed for only part of it):
1. Chorismate <=> 4-Hydroxybenzoate. Reaction R01302. No gene is listed for this step.
2. 4-Hydroxybenzoate + all-trans-Polyprenyl diphosphate => 4-Hydroxy-3-polyprenylbenzoate. all-trans-Polyprenyl diphosphate + 4-Hydroxybenzoate <=> 4-Hydroxy-3-polyprenylbenzoate + Diphosphate (R05000, EC 2.5.1.39). Catalysed by 4-hydroxybenzoate polyprenyltransferase: GWK63_08855.
3. 4-Hydroxy-3-polyprenylbenzoate => 2-Polyprenylphenol. Reaction R04985. No gene is listed for this step.
4. 2-Polyprenylphenol => 2-Polyprenyl-6-hydroxyphenol. Reaction R08768. No gene is listed for this step.
5. 2-Polyprenyl-6-hydroxyphenol => 2-Polyprenyl-6-methoxyphenol. 2-Polyprenyl-6-hydroxyphenol + S-Adenosyl-L-methionine <=> 2-Polyprenyl-6-methoxyphenol + S-Adenosyl-L-homocysteine (R08769, EC 2.1.1.222). Catalysed by 2-polyprenyl-6-hydroxyphenyl methylase / 3-demethylubiquinone-9 3-methyltransferase: ubiG (GWK63_08520).
6. 2-Polyprenyl-6-methoxyphenol => 2-Methoxy-6-all-trans-polyprenyl-1,4-benzoquinol. 2-Polyprenyl-6-methoxyphenol + Oxygen <=> 2-Methoxy-6-all-trans-polyprenyl-1,4-benzoquinol + H2O (R12658, EC 1.14.13.-). Catalysed by 2-octaprenyl-6-methoxyphenol hydroxylase: GWK63_02730.
7. 2-Methoxy-6-all-trans-polyprenyl-1,4-benzoquinol => 5-Methoxy-2-methyl-3-(all-trans-polyprenyl)benzene-1,4-diol. S-Adenosyl-L-methionine + 2-Methoxy-6-all-trans-polyprenyl-1,4-benzoquinol <=> S-Adenosyl-L-homocysteine + 5-Methoxy-2-methyl-3-(all-trans-polyprenyl)benzene-1,4-diol (R09737, EC 2.1.1.201). Catalysed by demethylmenaquinone methyltransferase / 2-methoxy-6-polyprenyl-1,4-benzoquinol methylase: GWK63_05085.
8. 5-Methoxy-2-methyl-3-(all-trans-polyprenyl)benzene-1,4-diol => 3-Demethylubiquinol. Reaction R12067. No gene is listed for this step.
9. 3-Demethylubiquinol => Ubiquinol. S-Adenosyl-L-methionine + 3-Demethylubiquinol <=> S-Adenosyl-L-homocysteine + Ubiquinol (R12657, EC 2.1.1.64). Catalysed by 2-polyprenyl-6-hydroxyphenyl methylase / 3-demethylubiquinone-9 3-methyltransferase: ubiG.

Further reactions:
- Demethylmenaquinol => Menaquinol. Demethylmenaquinol + S-Adenosyl-L-methionine <=> Menaquinol + S-Adenosyl-L-homocysteine (R09736, EC 2.1.1.163). Catalysed by demethylmenaquinone methyltransferase / 2-methoxy-6-polyprenyl-1,4-benzoquinol methylase: GWK63_05085.
- Phylloquinone => Phylloquinol. Phylloquinone + NADH + H+ <=> Phylloquinol + NAD+ (R03816, EC 1.6.5.2). Catalysed by NAD(P)H dehydrogenase (quinone): GWK63_08010; NAD(P)H dehydrogenase (quinone): wrbA (GWK63_06820).
- Menaquinone => Menaquinol. Menaquinone + H+ + NADH <=> Menaquinol + NAD+ (R02964, EC 1.6.5.2). Catalysed by NAD(P)H dehydrogenase (quinone): GWK63_08010; NAD(P)H dehydrogenase (quinone): wrbA.
- 2-Polyprenyl-6-methoxyphenol + Oxygen <=> 2-Polyprenyl-6-methoxy-1,4-benzoquinone + H2O (R08773, EC 1.14.13.-). Catalysed by 2-octaprenyl-6-methoxyphenol hydroxylase: GWK63_02730.
- 2-Polyprenyl-6-methoxy-1,4-benzoquinone + S-Adenosyl-L-methionine <=> 2-Polyprenyl-3-methyl-6-methoxy-1,4-benzoquinone + S-Adenosyl-L-homocysteine (R08774). Catalysed by demethylmenaquinone methyltransferase / 2-methoxy-6-polyprenyl-1,4-benzoquinol methylase: GWK63_05085.

This pathway is Ubiquinone and other terpenoid-quinone biosynthesis - Komagataeibacter rhaeticus.
KEGG pathway kre00130
Class: Metabolism > Metabolism of cofactors and vitamins
